Urea cycle in Campylobacter ureolyticus UMB0112
Subsystem of AGORA2 Campylobacter ureolyticus UMB0112, a genome-scale metabolic model of Campylobacter ureolyticus UMB0112, version 2.01. It holds 5 reactions and 4 genes.

1. N-acetylglutamate synthase, EC 2.3.1.1
   Acetyl-CoA + L-glutamate -> N-acetyl-L-glutamate(2-) + CoA + H+  (cytosol)
   Genes: CYJ41_RS03070 or CYJ41_RS06180
   MetaNetX MNXR30582

2. N-acetyl-g-glutamyl-phosphate reductase, EC 1.2.1.38
   2-acetamido-5-oxopentanoate + NADP+ + phosphate <-> N-acetyl-L-gamma-glutamyl phosphate(3-) + H+ + NADPH  (cytosol)
   Genes: CYJ41_RS04185
   MetaNetX MNXR571

3. L-Glutamate 5-Semialdehyde Dehydratase (Spontaneous)
   L-Glutamate 5-semialdehyde -> 1-Pyrroline-5-carboxylate + H2O + H+  (cytosol)
   Rhea 28237; KEGG R03314; MetaNetX MNXR99897

4. ornithine carbamoyltransferase, EC 2.1.3.3
   Carbamoyl phosphate + Ornithine <-> L-citrulline + H+ + phosphate  (cytosol)
   Genes: CYJ41_RS03255
   MetaNetX MNXR51003

5. Ornithine Decarboxylase, EC 4.1.1.17
   H+ + Ornithine -> CO2 + Putrescine  (cytosol)
   Rhea 22967; KEGG R00670; MetaNetX MNXR102209